Chorismate biosynthesis in Phocaeicola vulgatus CL09T03C04

Class: Metabolic intermediate biosynthesis. Proteins placed by automatic annotation (unreviewed entries).

Sub-pathway: chorismate from D-erythrose 4-phosphate and phosphoenolpyruvate
Step 3 of 7: 3-dehydroquinate dehydratase (EC 4.2.1.10). Genes: aroQ (HMPREF1058_02018, I9U985)
  3-dehydroquinate = 3-dehydroshikimate + H2O [RHEA:21096]
Step 5 of 7: shikimate kinase (EC 2.7.1.71). Genes: aroK (HMPREF1058_01505, I9J125)
  shikimate + ATP = 3-phosphoshikimate + ADP + H(+) [RHEA:13121]
Step 6 of 7: 3-phosphoshikimate 1-carboxyvinyltransferase (EC 2.5.1.19). Genes: aroA (HMPREF1058_01104, I9A2E3)
  3-phosphoshikimate + phosphoenolpyruvate = 5-O-(1-carboxyvinyl)-3-phosphoshikimate + phosphate [RHEA:21256]
Step 7 of 7: chorismate synthase (EC 4.2.3.5). Genes: aroC (HMPREF1058_00536, I9J7Z6)
  5-O-(1-carboxyvinyl)-3-phosphoshikimate = chorismate + phosphate [RHEA:21020]
